Homologous recombination - Mycosarcoma maydis
KEGG pathway uma03440
Organism: Mycosarcoma maydis (Eukaryotes > Fungi > Basidiomycetes > Ustilaginomycetes)
Derived from the reference map by orthology, which does not show that the pathway is active here.
Only part of this genome's gene assignments is listed here.
Class: Genetic Information Processing > Replication and repair

Homologous recombination (HR) is essential for the accurate repair of DNA double-strand breaks (DSBs), potentially lethal lesions. HR takes place in the late S-G2 phase of the cell cycle and involves the generation of a single-stranded region of DNA, followed by strand invasion, formation of a Holliday junction, DNA synthesis using the intact strand as a template, branch migration and resolution. It is investigated that RecA/Rad51 family proteins play a central role. The breast cancer susceptibility protein Brca2 and the RecQ helicase BLM (Bloom syndrome mutated) are tumor suppressors that maintain genome integrity, at least in part, through HR.

Interactions and regulation (reference wiring, genes placed by orthology)
- UMAG_01085 [RAD50] binds UMAG_04704 [MRE11].

Genes
- UMAG_05064: putative MCM DNA helicase complex subunit MCM5 [K02209; EC 5.6.2.3]
- UMAG_06402: putative mini-chromosome maintenance complex protein 7 [K02210; EC 5.6.2.3]
- UMAG_01646: putative replication licensing factor MCM4 [K02212; EC 5.6.2.3]
- UMAG_11087: hypothetical protein [K02216; EC 2.7.11.1]
- UMAG_01458: putative DNA-directed DNA polymerase delta POL3 [K02327; EC 2.7.7.7]
- UMAG_04976: hypothetical protein [K02328]
- UMAG_01445: putative MCM DNA helicase complex subunit MCM2 [K02540; EC 5.6.2.3]
- UMAG_01679: putative pre-replication complex, subunit [K02541; EC 5.6.2.3]
- UMAG_00366: putative replication-related protein [K02542; EC 5.6.2.3]
- UMAG_11016: exonuclease REC1 [K02830; EC 3.1.11.2]
- UMAG_11929: hypothetical protein [K03165; EC 5.6.2.1]
- UMAG_03766: hypothetical protein [K03504]
- UMAG_00527: hypothetical protein [K03505]
- UMAG_01691: hypothetical protein [K03657; EC 5.6.2.4]
- UMAG_15011: hypothetical protein [K04728; EC 2.7.11.1]
- UMAG_01110: hypothetical protein [K06640; EC 2.7.11.1]
- UMAG_05156: putative Replication factor-A protein 1 [K07466]
- UMAG_10487: putative E2 ubiquitin-conjugating protein [K10580; EC 2.3.2.23]
- UMAG_05085: hypothetical protein [K10627; EC 2.3.2.27]
- UMAG_02579: hypothetical protein [K10739]
- UMAG_04165: hypothetical protein [K10740]
- UMAG_05028: hypothetical protein [K10742; EC 5.6.2.3, 3.1.-.-]
- UMAG_03141: hypothetical protein [K10746; EC 3.1.-.-]
- UMAG_11196: putative DNA ligase I [K10747; EC 6.5.1.1, 6.5.1.6, 6.5.1.7]
- UMAG_04704: hypothetical protein [K10865]
- UMAG_01085: putative DNA repair protein [K10866; EC 3.6.-.-]
- UMAG_02874: hypothetical protein [K10901; EC 5.6.2.4]
- UMAG_11783: hypothetical protein [K10990]
- UMAG_10910: hypothetical protein [K10994; EC 3.1.11.2]
- UMAG_00469: putative histone H2AZ [K11251]
- UMAG_01504: putative histone H2A [K11251]
- UMAG_00911: hypothetical protein [K14635; EC 5.6.2.4]
- UMAG_02718: hypothetical protein [K15255; EC 5.6.2.3]
- UMAG_02863: hypothetical protein [K15338; EC 3.1.-.-]
- UMAG_04558: hypothetical protein [K22817; EC 2.3.2.27]
